Nicotinate and nicotinamide metabolism - Streptomyces alboflavus
KEGG pathway salf00760
Organism: Streptomyces alboflavus (Prokaryotes > Bacteria > Actinomycetota > Streptomyces)
Derived from the reference map by orthology, which does not show that the pathway is active here.
Class: Metabolism > Metabolism of cofactors and vitamins

NAD biosynthesis, aspartate => quinolinate => NAD (module M00115, complete in this genome):
1) L-Aspartate => Iminoaspartate. L-Aspartate + Oxygen <=> Iminoaspartate + Hydrogen peroxide (R00481, EC 1.4.3.16). Catalysed by L-aspartate oxidase: nadB (SMD44_04878).
2) Iminoaspartate => Quinolinate. Quinolinate + 2 H2O + Orthophosphate <=> Iminoaspartate + Glycerone phosphate (R04292, EC 2.5.1.72). Catalysed by quinolinate synthase: nadA (SMD44_02370).
3) Quinolinate => Nicotinate D-ribonucleotide. Nicotinate D-ribonucleotide + Diphosphate + CO2 <=> Quinolinate + 5-Phospho-alpha-D-ribose 1-diphosphate (R03348, EC 2.4.2.19). Catalysed by nicotinate-nucleotide pyrophosphorylase (carboxylating): nadC (SMD44_04879).
4) Nicotinate D-ribonucleotide <=> Deamino-NAD+. ATP + Nicotinate D-ribonucleotide <=> Diphosphate + Deamino-NAD+ (R03005, EC 2.7.7.18). Catalysed by nicotinate-nucleotide adenylyltransferase: nadD (SMD44_02869).
5) Deamino-NAD+ => NAD+. ATP + Deamino-NAD+ + Ammonia <=> AMP + Diphosphate + NAD+ (R00189, EC 6.3.1.5). Catalysed by NAD+ synthase: nadE (SMD44_06063). Alternatively: ATP + Deamino-NAD+ + L-Glutamine + H2O <=> AMP + Diphosphate + NAD+ + L-Glutamate (R00257, EC 6.3.5.1). Catalysed by NAD+ synthase (glutamine-hydrolysing): SMD44_02469.

Further reactions:
* Maleic acid <=> Fumarate (R01087, EC 5.2.1.1). Catalysed by maleate isomerase: nicE (SMD44_03119).
* Succinate semialdehyde => Succinate. Succinate semialdehyde + NAD+ + H2O <=> Succinate + NADH + H+ (R00713, EC 1.2.1.16). Catalysed by succinate-semialdehyde dehydrogenase / glutarate-semialdehyde dehydrogenase: gabD (SMD44_00368), gabD (SMD44_05299).
* Succinate semialdehyde => Succinate. Succinate semialdehyde + NADP+ + H2O <=> Succinate + NADPH + H+ (R00714, EC 1.2.1.16, 1.2.1.79). Catalysed by succinate-semialdehyde dehydrogenase / glutarate-semialdehyde dehydrogenase: gabD.
* Nicotinate D-ribonucleotide <=> Nicotinate. Nicotinate D-ribonucleotide + Diphosphate + ADP + Orthophosphate <=> Nicotinate + 5-Phospho-alpha-D-ribose 1-diphosphate + ATP + H2O + H+ (R01724, EC 6.3.4.21). Catalysed by nicotinate phosphoribosyltransferase: pncB (SMD44_03226).
* Nicotinate D-ribonucleotide => Nicotinate D-ribonucleoside. Nicotinate D-ribonucleotide + H2O <=> Nicotinate D-ribonucleoside + Orthophosphate (R03346, EC 3.1.3.5). Catalysed by 5'-nucleotidase: SMD44_03965; 5'-nucleotidase: nagD (SMD44_03158).
* Nicotinate D-ribonucleoside <=> Nicotinate. Nicotinate D-ribonucleoside + Orthophosphate <=> Nicotinate + alpha-D-Ribose 1-phosphate + H+ (R02295, EC 2.4.2.1). Catalysed by purine-nucleoside phosphorylase: punA (SMD44_05516).
* Deamino-NAD+ => Nicotinate D-ribonucleotide. Deamino-NAD+ + H2O <=> AMP + Nicotinate D-ribonucleotide (R03004, EC 3.6.1.22). Catalysed by NAD+ diphosphatase: SMD44_05754.
* Nicotinamide => Nicotinate. Nicotinamide + H2O <=> Nicotinate + Ammonia (R01268, EC 3.5.1.19). Catalysed by nicotinamidase/pyrazinamidase: pncA (SMD44_03227).
* NAD+ => Nicotinamide D-ribonucleotide. NAD+ + H2O <=> AMP + Nicotinamide D-ribonucleotide (R00103, EC 3.6.1.22). Catalysed by NAD+ diphosphatase: SMD44_05754.
* Nicotinamide D-ribonucleotide <=> NAD+. ATP + Nicotinamide D-ribonucleotide <=> Diphosphate + NAD+ (R00137, EC 2.7.7.18). Catalysed by nicotinate-nucleotide adenylyltransferase: nadD.
* NAD+ => NADP+. ATP + NAD+ <=> ADP + NADP+ (R00104, EC 2.7.1.23). Catalysed by NAD+ kinase: ppnK (SMD44_01906).
* NAD+ => Nicotinamide. NAD+ + Histone N6-acetyl-L-lysine + H2O <=> Nicotinamide + Histone-L-lysine + O-Acetyl-ADP-ribose + H+ (R10633, EC 2.3.1.286). Catalysed by NAD-dependent protein deacetylase/lipoamidase: npdA (SMD44_08578).
* NAD+ => Nicotinamide. NAD+ + Protein N6-acetyl-L-lysine + H2O <=> Nicotinamide + Protein lysine + O-Acetyl-ADP-ribose + H+ (R10634, EC 2.3.1.286). Catalysed by NAD-dependent protein deacetylase/lipoamidase: npdA.
* Nicotinamide D-ribonucleotide => Nicotinate D-ribonucleotide. Nicotinamide D-ribonucleotide + H2O <=> Nicotinate D-ribonucleotide + Ammonia (R02322, EC 3.5.1.42). Catalysed by nicotinamide-nucleotide amidase: SMD44_06374.
* Nicotinamide D-ribonucleotide => Nicotinamide-beta-riboside. Nicotinamide D-ribonucleotide + H2O <=> Nicotinamide-beta-riboside + Orthophosphate (R02323, EC 3.1.3.5). Catalysed by 5'-nucleotidase: SMD44_03965; 5'-nucleotidase: nagD.
* Nicotinamide-beta-riboside <=> Nicotinamide. Nicotinamide-beta-riboside + Orthophosphate <=> Nicotinamide + alpha-D-Ribose 1-phosphate (R02294, EC 2.4.2.1). Catalysed by purine-nucleoside phosphorylase: punA.

Modules complete in this genome:
* NAD biosynthesis, aspartate => quinolinate => NAD (M00115)
